A KEGG organism pathway
Organism: Candida orthopsilosis (Eukaryotes > Fungi > Ascomycetes > Pichiomycetes)
Genes are placed on KEGG's reference pathway by orthology. The organism may not use every step.

## Genes
  CORT_0B05330: Msi1 protein [K10752]
  CORT_0G00260: Hat2 protein [K10752]
  CORT_0H01680: hypothetical protein [K10752]
  CORT_0D00870: Ubc4 protein [K06689; EC 2.3.2.23]
  CORT_0A04120: Jhd1 protein [K10276; EC 1.14.11.27]
  CORT_0A07830: Skp1 subunit D of kinetochore protein complex CBF3 [K03094]
  CORT_0C06800: hypothetical protein [K11838; EC 3.4.19.12]
  CORT_0A12790: Ckb1 regulatory subunit of protein kinase CK2 (casein kinase II), beta subunit [K03115]
  CORT_0B02060: Ckb2 regulatory subunit of protein kinase CK2 (casein kinase II), beta prime subunit [K03115]
  CORT_0A06420: hypothetical protein [K11805]
  CORT_0D02450: Ipi1 protein [K14827]
  CORT_0F03180: Swd3 protein [K14963]
  CORT_0A01280: Rpd3 hypothetical proteinistone deacetylase [K06067; EC 3.5.1.98]
  CORT_0C00320: Rpd31 histone deacetylase [K06067; EC 3.5.1.98]

Name of this pathway: Polycomb repressive complex - Candida orthopsilosis
KEGG pathway cot03083
Class: Genetic Information Processing > Chromosome
